Phenazine biosynthesis - Nocardia arthritidis
KEGG pathway nah00405
Organism: Nocardia arthritidis (Prokaryotes > Bacteria > Actinomycetota > Nocardia)
Derived from the reference map by orthology, which does not show that the pathway is active here.
Only part of this genome's gene assignments is listed here.
Class: Metabolism > Biosynthesis of other secondary metabolites

[Reactions]
* Chorismate => 2-Amino-2-deoxyisochorismate. 2-Amino-2-deoxyisochorismate + L-Glutamate <=> Chorismate + L-Glutamine (R08956, EC 2.6.1.86). Catalysed by 2-amino-4-deoxychorismate synthase: F5544_33405.
* 2-Amino-2-deoxyisochorismate => (5S,6S)-6-Amino-5-hydroxycyclohexa-1,3-diene-1-carboxylate. 2-Amino-2-deoxyisochorismate + H2O <=> (5S,6S)-6-Amino-5-hydroxycyclohexa-1,3-diene-1-carboxylate + Pyruvate (R11463, EC 3.3.2.15). Catalysed by trans-2,3-dihydro-3-hydroxyanthranilic acid synthase: F5544_33425.
* 5-Methylphenazine-1-carboxylate => Pyocyanine. 5-Methylphenazine-1-carboxylate + NADH + Oxygen <=> Pyocyanine + NAD+ + CO2 + H2O (R11346, EC 1.14.13.218). Catalysed by 5-methylphenazine-1-carboxylate 1-monooxygenase: F5544_05600, F5544_12955.
* Chorismate => Anthranilate. Chorismate + L-Glutamine <=> Anthranilate + Pyruvate + L-Glutamate (R00986, EC 4.1.3.27). Catalysed by anthranilate synthase component I: F5544_15925.
* Phenazine-1-carboxylate => 1-Hydroxyphenazine. Phenazine-1-carboxylate + NADH + Oxygen + H+ <=> 1-Hydroxyphenazine + NAD+ + CO2 + H2O (R11578, EC 1.14.13.218). Catalysed by 5-methylphenazine-1-carboxylate 1-monooxygenase: F5544_05600, F5544_12955.
